Oxidative Phosphorylation in Porphyromonas circumdentaria ATCC 51356
Subsystem of EMBL GEMs Porphyromonas circumdentaria ATCC 51356, a genome-scale metabolic model of Porphyromonas circumdentaria ATCC 51356. It holds 8 reactions and 10 genes.
The model file names no subsystems; reactions are grouped by the subsystem or pathway that their identifiers have in BiGG, VMH, KEGG or MetaCyc, so a group may be only a fragment of its pathway.

1. Cytochrome oxidase bd (ubiquinol-8: 2 protons)
   2 H+ [cytosol] + 0.5 O2 [cytosol] + Ubiquinol-8 [cytosol] -> H2O [cytosol] + Ubiquinone-8 [cytosol] + 2 H+ [extracellular space]
   Genes: WP_078736846.1 and WP_078736912.1

2. Cytochrome oxidase bd (menaquinol-8: 2 protons) (periplasm)
   2 H+ [cytosol] + Menaquinol 8 [cytosol] + 0.5 O2 [cytosol] -> H2O [cytosol] + Menaquinone 8 [cytosol] + 2 H+ [periplasm]
   Genes: WP_078736846.1 and WP_078736912.1

3. Cytochrome oxidase bd (ubiquinol-8: 2 protons) (periplasm)
   2 H+ [cytosol] + 0.5 O2 [cytosol] + Ubiquinol-8 [cytosol] -> H2O [cytosol] + Ubiquinone-8 [cytosol] + 2 H+ [periplasm]
   Genes: WP_078736846.1 and WP_078736912.1

4. D-lactate dehydrogenase
   D-Lactate + Ubiquinone-8 -> Pyruvate + Ubiquinol-8  (cytosol)

5. NAD transhydrogenase, EC 1.6.1.3
   NAD+ + NADPH -> NADH + NADP+  (cytosol)
   Genes: (WP_078736161.1 and WP_078736163.1) or (WP_078736161.1 and WP_078736162.1 and WP_078736163.1)

6. NAD(P) transhydrogenase, EC 1.6.1.1
   NADH [cytosol] + NADP+ [cytosol] + 2 H+ [extracellular space] -> 2 H+ [cytosol] + NAD+ [cytosol] + NADPH [cytosol]
   Genes: WP_078736161.1 and WP_078736163.1

7. NAD(P) transhydrogenase (periplasm), EC 1.6.1.1
   NADH [cytosol] + NADP+ [cytosol] + 2 H+ [periplasm] -> 2 H+ [cytosol] + NAD+ [cytosol] + NADPH [cytosol]
   Genes: WP_078736161.1 and WP_078736163.1

8. Thioredoxin reductase (NADPH), EC 1.8.1.9
   H+ + NADPH + Oxidized thioredoxin -> NADP+ + Reduced thioredoxin  (cytosol)
   Genes: WP_078736105.1 or WP_078736153.1 or WP_078736667.1 or (WP_078736153.1 and WP_078736667.1) or (WP_078736306.1 and WP_078736667.1) or (WP_078736667.1 and WP_078737230.1)